L-phenylalanine biosynthesis in Dictyobacter vulcani

Class: Amino-acid biosynthesis. Proteins placed by automatic annotation (unreviewed entries).

Sub-pathway: phenylpyruvate from prephenate
Step 1 of 1: prephenate dehydratase (EC 4.2.1.51). Genes: pheA (KDW_30120, A0A5J4KQY4)
  prephenate + H(+) = 3-phenylpyruvate + CO2 + H2O [RHEA:21648]
